Organism: Oryzias latipes. Proteins placed by automatic annotation (unreviewed entries).

Other members. Genes: prps1b (H2LP36)

Pathway: 5-phospho-alpha-D-ribose 1-diphosphate biosynthesis (metabolic intermediate biosynthesis) in Oryzias latipes.
